Organism: Lactuca sativa
Source: MapMan bin assignment (PLAZA 5.0)

Genes assigned to this bin (2):
- Lsat_1_v5_gn_7_77960
- Lsat_1_v5_gn_9_116381

MapMan bin: Protein biosynthesis > mRNA quality control > Exon Junction complex (EJC) > peripheral components > component PYM
Identifier: 17.3.1.2.3
Parent bin: Protein biosynthesis > mRNA quality control > Exon Junction complex (EJC) > peripheral components
